(R)-pantothenate biosynthesis in Digitaria exilis

Class: Cofactor biosynthesis. Proteins placed by automatic annotation (unreviewed entries).

Sub-pathway: (R)-pantoate from 3-methyl-2-oxobutanoate
Step 1 of 2: 3-methyl-2-oxobutanoate hydroxymethyltransferase (EC 2.1.2.11). Genes: HU200_066721 (A0A834ZXP8), HU200_014860 (A0A835FBH3)
  (6R)-5,10-methylene-5,6,7,8-tetrahydrofolate + 3-methyl-2-oxobutanoate + H2O = 2-dehydropantoate + (6S)-5,6,7,8-tetrahydrofolate [RHEA:11824]

Sub-pathway: (R)-pantothenate from (R)-pantoate and beta-alanine
Step 1 of 1: pantoate--beta-alanine ligase (AMP-forming) (EC 6.3.2.1). Genes: HU200_030194 (A0A835BXY9), HU200_009550 (A0A835FJN5)
  (R)-pantoate + beta-alanine + ATP = (R)-pantothenate + AMP + diphosphate + H(+) [RHEA:10912]
